# Cell wall organisation > lignin > monolignol biosynthesis > Cyt-P450 hydroxylase electron supply

Organism: Saccharum spontaneum
Source: MapMan bin assignment (PLAZA 5.0)

Cell wall organisation > lignin > monolignol biosynthesis > Cyt-P450 hydroxylase electron supply > NADPH:cytochrome P450 reductase (CPR) (10):
- Sspon.02G0035990-1B
- Sspon.06G0007840-2C
- Sspon.05G0001910-1A
- Sspon.05G0001910-2B
- Sspon.06G0007840-3D
- Sspon.06G0007840-1A
- Sspon.05G0001910-1T
- Sspon.02G0035990-3D
- Sspon.02G0035990-2C
- Sspon.05G0001910-3D

Identifier: 21.6.1.10
Parent bin: Cell wall organisation > lignin > monolignol biosynthesis
Child terms with annotated genes: Cell wall organisation > lignin > monolignol biosynthesis > Cyt-P450 hydroxylase electron supply > NADPH:cytochrome P450 reductase (CPR) (10)
